Gut microbiome atlas model msp_0354: Terpenoid backbone biosynthesis
Organism: unclassified Christensenellaceae-Catabacteriaceae (metagenomic species pangenome msp_0354)
13 reactions.
The model file names no subsystems; reactions are grouped by the subsystem or pathway that their identifiers have in BiGG, VMH, KEGG or MetaCyc, so a group may be only a fragment of its pathway.

- 2 NAD + CoA + Mevalonic acid <=> 2 NADH + 2 H+ + HMG-CoA in the cytosol. (R)-Mevalonate:NAD+ oxidoreductase (CoA-acetylating) (EC 1.1.1.88), no gene assigned.
- ATP + Mevalonic acid => ADP + 5-phosphomevalonate in the cytosol. ATP:(R)-mevalonate 5-phosphotransferase (EC 2.7.1.36), no gene assigned.
- ATP + 5-phosphomevalonate <=> ADP + 5-diphosphomevalonate in the cytosol. ATP:(R)-5-phosphomevalonate phosphotransferase (EC 2.7.4.2), no gene assigned.
- ATP + 5-diphosphomevalonate => ADP + Phosphate + CO2 + Isopentenyldiphosphate in the cytosol. ATP:(R)-5-diphosphomevalonate carboxy-lyase (dehydrating) (EC 4.1.1.33), no gene assigned.
- Isopentenyldiphosphate <=> DMAPP in the cytosol. Isopentenyl-diphosphate delta3-delta2-isomerase (EC 5.3.3.2), no gene assigned.
- Isopentenyldiphosphate + DMAPP => PPi + Geranyldiphosphate in the cytosol. Dimethylallyl-diphosphate:isopentenyl-diphosphate (EC 2.5.1.1, 2.5.1.10, 2.5.1.29), no gene assigned.
- Isopentenyldiphosphate + Geranyldiphosphate => PPi + Farnesyldiphosphate in the cytosol. Geranyl-diphosphate:isopentenyl-diphosphate geranyltrans-transferase (EC 2.5.1.1, 2.5.1.10, 2.5.1.29), no gene assigned.
- Isopentenyldiphosphate + Farnesyldiphosphate => PPi + Geranylgeranyl diphosphate in the cytosol. trans,trans-Farnesyl-diphosphate:isopentenyl-diphosphate (EC 2.5.1.29), no gene assigned.
- 7 Isopentenyldiphosphate + Farnesyldiphosphate => 7 PPi + all trans Decaprenyl diphosphate in the cytosol. decaprenyl synthase (EC 2.5.1.91), no gene assigned.
- 7 Isopentenyldiphosphate + trans,trans,cis-Geranylgeranyl diphosphate => 7 PPi + Bactoprenyl diphosphate in the cytosol. di-trans,poly-cis-Decaprenyl-diphosphate:isopentenyl-diphosphate (EC 2.5.1.31), no gene assigned.
- NADPH + H+ + 1-Hydroxy-2-methyl-2-butenyl 4-diphosphate => H2O + NADP + Isopentenyldiphosphate in the cytosol. isopentenyl-diphosphate:NAD(P)+ oxidoreductase (EC 1.17.1.2), no gene assigned.
- S-Adenosyl-L-methionine + Protein C-terminal S-farnesyl-L-cysteine => S-Adenosyl-homocysteine + Protein C-terminal S-farnesyl-L-cysteine methyl ester in the cytosol. S-Adenosyl-L-methionine:protein-C-terminal-S-farnesyl-L-cysteine (EC 2.1.1.100), no gene assigned.
- NADH + H+ + 1-Hydroxy-2-methyl-2-butenyl 4-diphosphate => H2O + NAD + DMAPP in the cytosol. 1-hydroxy-2-methyl-2-(E)-butenyl 4-diphosphate reductase (dmpp) (EC 1.17.1.2), no gene assigned.